Organism: Pleurotus ostreatus. Proteins placed by automatic annotation (unreviewed entries).

Other members. Genes: PC9H_002487 (A0A8H6ZGT7), KGD2 (PC9H_008639, A0A8H7DTA4)

Pathway: L-lysine degradation via saccharopine pathway (amino-acid degradation) in Pleurotus ostreatus.
